acetylcholine signaling pathway via muscarinic acetylcholine receptors engaging G alphai protein family
Pan paniscus, Rat Genome Database Pathway Ontology annotations

Acetylcholine signaling via receptor type M2 and M4 primarily engages G alphai protein family resulting in inhibition of adenylate cyclases and reduction of intracellular cAMP. The receptors are expressed in various areas of the brain and the cell membrane of effector tissues. A special feature is their role as autoreceptors at the presynapse of cholinergic neurons.

Identifier: PW:0000856
Parent terms: is a acetylcholine signaling pathway via muscarinic acetylcholine receptor
Evidence codes: ISO sequence orthology

Genes annotated directly (4):
- CHRM2 (cholinergic receptor muscarinic 2): ISO PMID:23841840
- CHRM4 (cholinergic receptor muscarinic 4): ISO PMID:23841840
- GNAI2 (G protein subunit alpha i2): ISO PMID:23759942
- GNAI1 (G protein subunit alpha i1): ISO PMID:23759942
